Nucleotide Salvage Pathway in Crossiella equi NRRL B 24104
Subsystem of EMBL GEMs Crossiella equi NRRL B 24104, a genome-scale metabolic model of Crossiella equi NRRL B 24104. It holds 104 reactions and 72 genes.
The model file names no subsystems; reactions are grouped by the subsystem or pathway that their identifiers have in BiGG, VMH, KEGG or MetaCyc, so a group may be only a fragment of its pathway.

1. Adenine deaminase (ADD), EC 3.5.4.2
   Adenine + H+ + H2O -> Hypoxanthine + Ammonium  (cytosol)
   Genes: WP_086783929.1

2. Hypoxanthine dehydrogenase (HXAND), EC 1.17.1.4
   H2O + Hypoxanthine + Nicotinamide adenine dinucleotide -> H+ + Nicotinamide adenine dinucleotide - reduced + Xanthine  (cytosol)
   Genes: WP_086782450.1 or WP_086784080.1

3. Xanthine dehydrogenase (XAND), EC 1.17.1.4
   H2O + Nicotinamide adenine dinucleotide + Xanthine -> H+ + Nicotinamide adenine dinucleotide - reduced + Urate  (cytosol)
   Genes: WP_086782450.1 or WP_086784080.1 or WP_086788290.1

4. Xanthine phosphoribosyltransferase (XPPT), EC 2.4.2.8
   5-Phospho-alpha-D-ribose 1-diphosphate + Xanthine -> Diphosphate + Xanthosine 5'-phosphate  (cytosol)
   Genes: WP_086789779.1

5. 5'-nucleotidase (XMP) (NTD10), EC 3.1.3.5
   H2O + Xanthosine 5'-phosphate -> Phosphate + Xanthosine  (cytosol)
   Genes: WP_086789567.1

6. Xanthosine hydrolase (XTSNH), EC 3.2.2.1
   H2O + Xanthosine -> D-Ribose + Xanthine  (cytosol)
   Genes: WP_086785880.1 or WP_086788412.1

7. Hypoxanthine phosphoribosyltransferase (Hypoxanthine) (HXPRT), EC 2.4.2.8
   Hypoxanthine + 5-Phospho-alpha-D-ribose 1-diphosphate -> IMP + Diphosphate  (cytosol)
   Genes: WP_086788527.1 or WP_086789779.1

8. 5'-nucleotidase (IMP) (NTD11), EC 3.1.3.5
   H2O + IMP -> Inosine + Phosphate  (cytosol)
   Genes: WP_086789567.1

9. Inosine hydrolase (INSH), EC 3.2.2.8
   H2O + Inosine -> Hypoxanthine + D-Ribose  (cytosol)
   Genes: WP_086785880.1 or WP_086788412.1

10. Purine-nucleoside phosphorylase (Deoxyinosine) (PUNP6), EC 2.4.2.4
   Deoxyinosine + Phosphate <-> 2-Deoxy-D-ribose 1-phosphate + Hypoxanthine  (cytosol)

11. Deoxyuridine phosphorylase (DURIPP), EC 2.4.2.4
   Deoxyuridine + Phosphate <-> 2-Deoxy-D-ribose 1-phosphate + Uracil  (cytosol)
   Genes: WP_086789546.1

12. Purine-nucleoside phosphorylase (Deoxyguanosine) (PUNP4), EC 2.4.2.4
   Deoxyguanosine + Phosphate <-> 2-Deoxy-D-ribose 1-phosphate + Guanine  (cytosol)

13. Thymidine phosphorylase (TMDPP), EC 2.4.2.4
   Phosphate + Thymidine <-> 2-Deoxy-D-ribose 1-phosphate + Thymine  (cytosol)
   Genes: WP_086785531.1 or WP_086789546.1

14. Guanine phosphoribosyltransferase (GUAPRT), EC 2.4.2.8
   Guanine + 5-Phospho-alpha-D-ribose 1-diphosphate -> GMP + Diphosphate  (cytosol)
   Genes: WP_086789779.1

15. Guanylate kinase (GMP:ATP) (GK1), EC 2.7.4.8
   ATP + GMP <-> ADP + GDP  (cytosol)
   Genes: WP_086781830.1 or WP_086789246.1

16. 5'-nucleotidase (GMP) (NTD9), EC 3.1.3.5
   GMP + H2O -> Guanosine + Phosphate  (cytosol)
   Genes: WP_086789567.1

17. Purine-nucleoside phosphorylase (Guanosine) (PUNP3), EC 2.4.2.15
   Guanosine + Phosphate <-> Guanine + Alpha-D-Ribose 1-phosphate  (cytosol)

18. Pyrimidine-nucleoside phosphorylase (uracil) (PYNP2r), EC 2.4.2.3
   Phosphate + Uridine <-> Alpha-D-Ribose 1-phosphate + Uracil  (cytosol)
   Genes: WP_086789546.1

19. Uracil phosphoribosyltransferase (UPPRT), EC 2.4.2.9
   5-Phospho-alpha-D-ribose 1-diphosphate + Uracil -> Diphosphate + UMP  (cytosol)
   Genes: WP_086782617.1 or WP_086789253.1

20. 5'-nucleotidase (UMP) (NTD2), EC 3.1.3.5
   H2O + UMP -> Phosphate + Uridine  (cytosol)
   Genes: WP_086788608.1 or WP_086789567.1

21. Uridine kinase  ATPUridine (URIK1), EC 2.7.1.48
   ATP + Uridine -> ADP + H+ + UMP  (cytosol)
   Genes: WP_086786096.1

22. UMP kinase (UMPK), EC 2.7.4.4
   ATP + UMP <-> ADP + UDP  (cytosol)
   Genes: WP_086783463.1 or WP_086789606.1

23. Uridine kinase (GTP:Uridine) (URIK2), EC 2.7.1.48
   GTP + Uridine -> GDP + H+ + UMP  (cytosol)
   Genes: WP_086786096.1

24. Adenylate kinase (ADK1), EC 2.7.4.3
   AMP + ATP <-> 2 ADP  (cytosol)
   Genes: WP_086781527.1 or WP_086789454.1

25. Adentylate kinase (GTP) (ADK3), EC 2.7.4.4
   AMP + GTP <-> ADP + GDP  (cytosol)
   Genes: WP_086789454.1

26. Adenylate cyclase (ADNCYC), EC 4.6.1.1
   ATP -> CAMP + Diphosphate  (cytosol)
   Genes: WP_086782292.1

27. 3',5'-cyclic-nucleotide phosphodiesterase (PDE1), EC 3.1.4.53
   CAMP + H2O -> AMP + H+  (cytosol)
   Genes: WP_086786039.1

28. ADPribose diphosphatase (ADPRDP), EC 3.6.1.13
   ADPribose + H2O -> AMP + 2 H+ + Alpha-D-Ribose 5-phosphate  (cytosol)
   Genes: WP_086781058.1 or WP_086782236.1 or WP_086782573.1 or WP_086784745.1 or WP_086786385.1 or WP_086788926.1 or WP_086789279.1

29. Adenine phosphoribosyltransferase (ADPT), EC 2.4.2.8
   Adenine + 5-Phospho-alpha-D-ribose 1-diphosphate -> AMP + Diphosphate  (cytosol)
   Genes: WP_086788742.1

30. Ap4A synthetase (AP4AS), EC 2.7.7
   2 ATP + H+ -> P1,P4-Bis(5'-adenosyl) tetraphosphate + Diphosphate  (cytosol)
   Genes: WP_086785639.1

31. Ap4A hydrolase (AP4AH), EC 3.6.1.41
   P1,P4-Bis(5'-adenosyl) tetraphosphate + H2O -> 2 ADP + 2 H+  (cytosol)
   Genes: WP_086784380.1

32. ATP amine hydrolysis (spontaneous) (ATPHs), EC 3.5.4.18
   ATP + H+ + H2O -> ITP + Ammonium  (cytosol)
   Genes: none (spontaneous)

33. Adentylate kinase (ITP) (ADK4)
   AMP + ITP <-> ADP + IDP  (cytosol)
   Genes: WP_086789454.1

34. Nucleoside-triphosphatase (ITP) (NTP10), EC 3.6.1.5
   H2O + ITP -> H+ + IDP + Phosphate  (cytosol)
   Genes: WP_086790035.1

35. Nucleoside triphosphate pyrophosphorylase (itp) (NTPP9), EC 3.6.1.8
   H2O + ITP -> H+ + IMP + Diphosphate  (cytosol)
   Genes: WP_086785753.1

36. Cytosine deaminase (CSND), EC 3.5.4.1
   Cytosine + H+ + H2O -> Ammonium + Uracil  (cytosol)
   Genes: WP_086782125.1 or WP_086786566.1

37. Cytidylate kinase (CMP) (CYTK1), EC 2.7.4.25
   ATP + CMP <-> ADP + CDP  (cytosol)
   Genes: WP_086783463.1

38. Nucleoside-diphosphate kinase (ATP:CDP) (NDPK3), EC 2.7.4.6
   ATP + CDP <-> ADP + CTP  (cytosol)
   Genes: WP_086781128.1

39. Nucleoside-triphosphatase (CTP) (NTP5), EC 3.6.1.5
   CTP + H2O -> CDP + H+ + Phosphate  (cytosol)
   Genes: WP_086790035.1

40. Ribonucleoside-diphosphate reductase (CDP) (RNDR3), EC 1.17.4.1
   CDP + Reduced thioredoxin -> DCDP + H2O + Oxidized thioredoxin  (cytosol)
   Genes: WP_086782116.1 or WP_086782231.1

41. Cytidylate kinase (dCMP) (CYTK2), EC 2.7.4.25
   ATP + DCMP <-> ADP + DCDP  (cytosol)
   Genes: WP_086783463.1

42. Nucleoside-diphosphate kinase (ATP:dCDP) (NDPK7), EC 2.7.4.6
   ATP + DCDP <-> ADP + DCTP  (cytosol)
   Genes: WP_086781128.1

43. DCTP deaminase (DCTPD), EC 3.5.4.13
   DCTP + H+ + H2O -> DUTP + Ammonium  (cytosol)
   Genes: WP_086781334.1

44. DUTP diphosphatase (DUTPDP), EC 3.6.1.23
   DUTP + H2O -> DUMP + H+ + Diphosphate  (cytosol)
   Genes: WP_086781151.1 or WP_086788173.1

45. 5'-nucleotidase (dUMP) (NTD1), EC 3.1.3.89
   DUMP + H2O -> Deoxyuridine + Phosphate  (cytosol)
   Genes: WP_086788608.1 or WP_086789567.1

46. Deoxyuridine kinase (ATP:Deoxyuridine) (DURIK1), EC 2.7.1.21
   ATP + Deoxyuridine -> ADP + DUMP + H+  (cytosol)
   Genes: WP_086781599.1

47. Thymidylate synthase (TMDS), EC 2.1.1.45
   DUMP + 5,10-Methylenetetrahydrofolate -> 7,8-Dihydrofolate + DTMP  (cytosol)
   Genes: WP_086786605.1

48. DTMP kinase (DTMPK), EC 2.7.4.9
   ATP + DTMP <-> ADP + DTDP  (cytosol)
   Genes: WP_086782838.1 or WP_086784890.1 or WP_086788634.1

49. Nucleoside-diphosphate kinase (ATP:dTDP) (NDPK4), EC 2.7.4.6
   ATP + DTDP <-> ADP + DTTP  (cytosol)
   Genes: WP_086781128.1

50. Nucleoside triphosphate pyrophosphorylase (dttp) (NTPP7), EC 3.6.1.19
   DTTP + H2O -> DTMP + H+ + Diphosphate  (cytosol)
   Genes: WP_086781151.1 or WP_086781982.1

51. 5'-nucleotidase (dTMP) (NTD5), EC 3.1.3.89
   DTMP + H2O -> Phosphate + Thymidine  (cytosol)
   Genes: WP_086788608.1 or WP_086789567.1

52. Thymidine kinase (ATP:thymidine) (TMDK1), EC 2.7.1.21
   ATP + Thymidine -> ADP + DTMP + H+  (cytosol)
   Genes: WP_086781599.1

53. Uridylate kinase (dUMP) (URIDK2r), EC 2.7.4.9
   ATP + DUMP <-> ADP + DUDP  (cytosol)
   Genes: WP_086782838.1

54. Nucleoside-diphosphate kinase (ATP:dUDP) (NDPK6), EC 2.7.4.6
   ATP + DUDP <-> ADP + DUTP  (cytosol)
   Genes: WP_086781128.1

55. Nucleoside triphosphate pyrophosphorylase (dctp) (NTPP3), EC 3.6.1.65
   DCTP + H2O -> DCMP + H+ + Diphosphate  (cytosol)
   Genes: WP_086781151.1 or WP_086781982.1 or WP_086784745.1

56. 5'-nucleotidase (dCMP) (NTD3), EC 3.1.3.89
   DCMP + H2O -> Deoxycytidine + Phosphate  (cytosol)
   Genes: WP_086789567.1

57. Nucleoside triphosphate pyrophosphorylase (ctp) (NTPP4), EC 3.6.1.8
   CTP + H2O -> CMP + H+ + Diphosphate  (cytosol)
   Genes: WP_086781982.1 or WP_086784745.1

58. Diguanylate cyclase (DGUNC)
   2 GTP -> 2 Diphosphate + Cyclic diguanosine monophosphate  (cytosol)
   Genes: WP_086780566.1 or WP_086780698.1 or WP_086781823.1 or WP_086782218.1 or WP_086782227.1 or WP_086783377.1 or WP_086787865.1 or WP_086787866.1 or WP_086787989.1 or WP_086788559.1 or WP_086789803.1

59. GTP diphosphohydrolase (GTPH1), EC 3.6.1.5
   GTP + 2 H2O -> GMP + 2 H+ + 2 Phosphate  (cytosol)
   Genes: WP_086788731.1

60. GTP amine hydrolysis (spontaneous) (GTPHs)
   GTP + H+ + H2O -> Ammonium + XTP  (cytosol)
   Genes: none (spontaneous)

61. Nucleoside triphosphate pyrophosphorylase (xtp) (NTPP11), EC 3.6.1.66
   H2O + XTP -> H+ + Diphosphate + Xanthosine 5'-phosphate  (cytosol)
   Genes: WP_086785753.1

62. Linear diguanylate phosphodiesterase (LDGUNPD)
   H2O + 5-Phosphoguanylyl(3->5)guanosine -> 2 GMP + H+  (cytosol)

63. Nucleoside-diphosphate kinase (ATP:GDP) (NDPK1), EC 2.7.4.6
   ATP + GDP <-> ADP + GTP  (cytosol)
   Genes: WP_086781128.1

64. Nucleoside-diphosphate kinase (ATP:UDP) (NDPK2), EC 2.7.4.6
   ATP + UDP <-> ADP + UTP  (cytosol)
   Genes: WP_086781128.1

65. Nucleoside triphosphate pyrophosphorylase (utp) (NTPP8), EC 3.6.1.8
   H2O + UTP -> H+ + Diphosphate + UMP  (cytosol)
   Genes: WP_086781982.1

66. Nicotinate-nucleotide adenylyltransferase (NNATr), EC 2.7.7.18
   ATP + H+ + Nicotinate D-ribonucleotide <-> Deamino-NAD+ + Diphosphate  (cytosol)
   Genes: WP_086780906.1 or WP_086787923.1

67. 5'-nucleotidase (XMP) (NTD10pp), EC 3.1.3.5
   H2O + Xanthosine 5'-phosphate -> Phosphate + Xanthosine  (periplasm)
   Genes: WP_086780431.1

68. 5'-nucleotidase (IMP) (NTD11pp), EC 3.1.3.5
   H2O + IMP -> Inosine + Phosphate  (periplasm)
   Genes: WP_086780431.1

69. 5'-nucleotidase (UMP) (NTD2pp), EC 3.1.3.5
   H2O + UMP -> Phosphate + Uridine  (periplasm)
   Genes: WP_086780431.1

70. 5'-nucleotidase (dCMP) (NTD3pp), EC 3.1.3.89
   DCMP + H2O -> Deoxycytidine + Phosphate  (periplasm)
   Genes: WP_086780431.1

71. 5'-nucleotidase (CMP) (NTD4), EC 3.1.3.91
   CMP + H2O -> Cytidine + Phosphate  (cytosol)
   Genes: WP_086789567.1

72. Cytidine deaminase (CYTD), EC 3.5.4.5
   Cytidine + H+ + H2O -> Ammonium + Uridine  (cytosol)
   Genes: WP_086785533.1

73. ATP:cytidine 5'-phosphotransferase (CYTDK1), EC 2.7.1.48
   ATP + Cytidine -> ADP + CMP + H+  (cytosol)
   Genes: WP_086786096.1

74. Cytidine kinase (GTP) (CYTDK2), EC 2.7.1.48
   Cytidine + GTP -> CMP + GDP + H+  (cytosol)
   Genes: WP_086786096.1

75. 5'-nucleotidase (CMP) (NTD4pp), EC 3.1.3.91
   CMP + H2O -> Cytidine + Phosphate  (periplasm)
   Genes: WP_086780431.1

76. 5'-nucleotidase (dTMP) (NTD5pp), EC 3.1.3.89
   DTMP + H2O -> Phosphate + Thymidine  (periplasm)
   Genes: WP_086780431.1

77. 5'-nucleotidase (dAMP) (NTD6pp), EC 3.1.3.89
   DAMP + H2O -> Deoxyadenosine + Phosphate  (periplasm)
   Genes: WP_086780431.1

78. 5'-nucleotidase (AMP) (NTD7), EC 3.1.3.5
   AMP + H2O -> Adenosine + Phosphate  (cytosol)
   Genes: WP_086789567.1

79. Adenosine deaminase (ADA), EC 3.5.4.4
   Adenosine + H+ + H2O -> Inosine + Ammonium  (cytosol)
   Genes: WP_086780782.1 or WP_086781038.1 or WP_086783595.1

80. Adenosine kinase (ADNK1), EC 2.7.1.74
   Adenosine + ATP -> ADP + AMP + H+  (cytosol)
   Genes: WP_086790109.1

81. 5'-nucleotidase (AMP) (NTD7pp), EC 3.1.3.5
   AMP + H2O -> Adenosine + Phosphate  (periplasm)
   Genes: WP_086780431.1

82. 5'-nucleotidase (dGMP) (NTD8pp), EC 3.1.3.89
   DGMP + H2O -> Deoxyguanosine + Phosphate  (periplasm)
   Genes: WP_086780431.1

83. 5'-nucleotidase (GMP) (NTD9pp), EC 3.1.3.5
   GMP + H2O -> Guanosine + Phosphate  (periplasm)
   Genes: WP_086780431.1

84. Nucleoside-triphosphatase (GTP) (NTP3), EC 3.6.5.6
   GTP + H2O -> GDP + H+ + Phosphate  (cytosol)
   Genes: WP_086790035.1

85. Nucleoside triphosphate pyrophosphorylase (gtp) (NTPP2), EC 3.6.1.8
   GTP + H2O -> GMP + H+ + Diphosphate  (cytosol)
   Genes: WP_086781705.1 or WP_086781982.1

86. Nucleoside triphosphate pyrophosphorylase (atp) (NTPP6), EC 3.6.1.8
   ATP + H2O -> AMP + H+ + Diphosphate  (cytosol)
   Genes: WP_086781982.1

87. Nucleoside triphosphate tripolyhydrolase (NTPTP2)
   GTP + H2O -> Guanosine + Inorganic triphosphate  (cytosol)
   Genes: WP_086780863.1

88. Ribonucleoside-diphosphate reductase (ADP) (RNDR1), EC 1.17.4.1
   ADP + Reduced thioredoxin -> DADP + H2O + Oxidized thioredoxin  (cytosol)
   Genes: WP_086782116.1 or WP_086782231.1

89. Deoxyadenylate kinase (DADK), EC 2.7.4.3
   ATP + DAMP <-> ADP + DADP  (cytosol)
   Genes: WP_086781527.1 or WP_086782255.1

90. Nucleoside-diphosphate kinase (ATP:dADP) (NDPK8), EC 2.7.4.6
   ATP + DADP <-> ADP + DATP  (cytosol)
   Genes: WP_086781128.1

91. DATP amine hydrolysis (spontaneous) (DATPHs)
   DATP + H+ + H2O -> DITP + Ammonium  (cytosol)
   Genes: none (spontaneous)

92. Nucleoside triphosphate pyrophosphorylase (ditp) (NTPP10), EC 3.6.1.66
   DITP + H2O -> DIMP + H+ + Diphosphate  (cytosol)
   Genes: WP_086785753.1

93. 5'-nucleotidase (dIMP) (NTD12)
   DIMP + H2O -> Deoxyinosine + Phosphate  (cytosol)
   Genes: WP_086789567.1

94. Nucleoside triphosphate pyrophosphorylase (datp) (NTPP5), EC 3.6.1.19
   DATP + H2O -> DAMP + H+ + Diphosphate  (cytosol)
   Genes: WP_086781982.1

95. 5'-nucleotidase (dAMP) (NTD6), EC 3.1.3.89
   DAMP + H2O -> Deoxyadenosine + Phosphate  (cytosol)
   Genes: WP_086789567.1

96. Deoxyadenosine deaminase (DADA), EC 3.5.4.4
   Deoxyadenosine + H+ + H2O -> Deoxyinosine + Ammonium  (cytosol)
   Genes: WP_086781038.1 or WP_086783595.1

97. Ribonucleoside-diphosphate reductase (GDP) (RNDR2), EC 1.17.4.1
   GDP + Reduced thioredoxin -> DGDP + H2O + Oxidized thioredoxin  (cytosol)
   Genes: WP_086782116.1 or WP_086782231.1

98. Deoxyguanylate kinase (dGMP:ATP) (DGK1), EC 2.7.4.8
   ATP + DGMP <-> ADP + DGDP  (cytosol)
   Genes: WP_086781830.1 or WP_086789246.1

99. Nucleoside-diphosphate kinase (ATP:dGDP) (NDPK5), EC 2.7.4.6
   ATP + DGDP <-> ADP + DGTP  (cytosol)
   Genes: WP_086781128.1

100. Nucleoside triphosphate pyrophosphorylase (dgtp) (NTPP1), EC 3.6.1.19
   DGTP + H2O -> DGMP + H+ + Diphosphate  (cytosol)
   Genes: WP_086781705.1 or WP_086781982.1

101. 5'-nucleotidase (dGMP) (NTD8), EC 3.1.3.89
   DGMP + H2O -> Deoxyguanosine + Phosphate  (cytosol)
   Genes: WP_086789567.1

102. Nucleoside triphosphate tripolyhydrolase (NTPTP1), EC 3.1.5.1
   DGTP + H2O -> Deoxyguanosine + Inorganic triphosphate  (cytosol)
   Genes: WP_086780863.1

103. Ribonucleoside-diphosphate reductase (UDP) (RNDR4), EC 1.17.4.1
   Reduced thioredoxin + UDP -> DUDP + H2O + Oxidized thioredoxin  (cytosol)
   Genes: WP_086782116.1 or WP_086782231.1

104. Ribonucleoside-triphosphate reductase (ATP) (flavodoxin) (RNTR1c)
   ATP + Flavodoxin (reduced) - obsolete -> DATP + H2O + Flavodoxin (oxidized) - obsolete  (cytosol)

Genes: WP_086780782.1, WP_086781038.1, WP_086783595.1, WP_086783929.1, WP_086781527.1, WP_086789454.1, WP_086782292.1, WP_086790109.1, WP_086781058.1, WP_086782236.1, WP_086782573.1, WP_086784745.1, WP_086786385.1, WP_086788926.1, WP_086789279.1, WP_086788742.1, WP_086784380.1, WP_086785639.1, WP_086782125.1, WP_086786566.1, WP_086785533.1, WP_086786096.1, WP_086783463.1, WP_086782255.1, WP_086781334.1, WP_086781830.1, WP_086789246.1, WP_086780566.1, WP_086780698.1, WP_086781823.1, WP_086782218.1, WP_086782227.1, WP_086783377.1, WP_086787865.1, WP_086787866.1, WP_086787989.1, WP_086788559.1, WP_086789803.1, WP_086782838.1, WP_086784890.1, WP_086788634.1, WP_086781599.1, WP_086789546.1, WP_086781151.1, WP_086788173.1, WP_086788731.1, WP_086789779.1, WP_086782450.1, WP_086784080.1, WP_086788527.1, WP_086785880.1, WP_086788412.1, WP_086781128.1, WP_086780906.1, WP_086787923.1, WP_086788608.1, WP_086789567.1, WP_086780431.1, WP_086790035.1, WP_086781705.1, WP_086781982.1, WP_086785753.1, WP_086780863.1, WP_086786039.1, WP_086782116.1, WP_086782231.1, WP_086785531.1, WP_086786605.1, WP_086789606.1, WP_086782617.1, WP_086789253.1, WP_086788290.1